Organism: Halorubrum lipolyticum DSM 21995. Proteins placed by automatic annotation (unreviewed entries).

Sub-pathway: 5-aminolevulinate from L-glutamyl-tRNA(Glu)
Step 1 of 2: glutamyl-tRNA reductase (EC 1.2.1.70). Genes: hemA (C469_11721, M0NRP0)
  (S)-4-amino-5-oxopentanoate + tRNA(Glu) + NADP(+) = L-glutamyl-tRNA(Glu) + NADPH + H(+) [RHEA:12344]
Step 2 of 2: glutamate-1-semialdehyde 2,1-aminomutase (EC 5.4.3.8). Genes: hemL (C469_08865, M0NQG3)
  (S)-4-amino-5-oxopentanoate = 5-aminolevulinate [RHEA:14265]

Sub-pathway: coproporphyrinogen-III from 5-aminolevulinate
Step 1 of 4: porphobilinogen synthase (EC 4.2.1.24). Genes: C469_08665 (M0NRE8)
  2 5-aminolevulinate = porphobilinogen + 2 H2O + H(+) [RHEA:24064]

Pathway: protoporphyrin-IX biosynthesis (porphyrin-containing compound metabolism) in Halorubrum lipolyticum DSM 21995.
